Pathway: Quorum sensing - Leuconostoc garlicum
KEGG pathway lgc02024
Organism: Leuconostoc garlicum (Prokaryotes > Bacteria > Bacilli > Leuconostoc)
Genes are placed on KEGG's reference pathway by orthology. The organism may not use every step.
Class: Cellular Processes > Cellular community - prokaryotes

Interactions and regulation (reference wiring, genes placed by orthology)
Key: -> activation, -| inhibition, => induced expression, =| repressed expression, --- binding, -+- dissociation, ..> indirect effect, -/- lost interaction, ... state change.
A9176_02425 [agrA] => A9176_02425 [agrA]
Oxygen -> A9176_03770 [ciaH]
A9176_03770 [ciaH] -> A9176_03765 [ciaR] (phosphorylation)
A9176_03820 [luxS] is linked to R-THMF (relation type not given)

Genes
A9176_03820: S-ribosylhomocysteinase [K07173; EC 4.4.1.21]
A9176_07025: hypothetical protein [K07667]
A9176_05140: branched-chain amino acid ABC transporter substrate-binding protein [K01999]
A9176_05145: ABC transporter permease [K01997]
A9176_05150: branched-chain amino acid ABC transporter permease [K01998]
A9176_05155: ABC transporter ATP-binding protein [K01995]
A9176_05160: ABC transporter ATP-binding protein [K01996]
A9176_06355: riboflavin biosynthesis protein RibD [K11752; EC 3.5.4.26, 1.1.1.193]
A9176_06515: hypothetical protein [K09936]
A9176_02425: hypothetical protein [K07707]
A9176_03770: two-component sensor histidine kinase [K14982; EC 2.7.13.3]
A9176_03765: DNA-binding response regulator [K14983]
A9176_01365: ABC transporter substrate-binding protein [K15580]
A9176_01950: ABC transporter substrate-binding protein [K15580]
A9176_03830: peptide ABC transpoter substrate-binding protein [K15580]
A9176_04850: peptide ABC transporter substrate-binding protein [K15580]
A9176_01945: peptide ABC transporter permease [K15581]
A9176_01940: peptide ABC transporter permease [K15582]
A9176_01935: peptide ABC transporter ATP-binding protein [K15583]
A9176_01930: peptide ABC transporter substrate-binding protein [K10823]
A9176_02335: peptide-binding protein [K02035]
A9176_02345: peptide ABC transporter permease [K02033]
A9176_02340: peptide transporter [K02034]
A9176_02355: dipeptide/oligopeptide/nickel ABC transporter ATP-binding protein [K02031]
A9176_00630: preprotein translocase YidC [K03217]
A9176_02565: hypothetical protein [K03217]
A9176_03625: preprotein translocase subunit SecE [K03073]
A9176_00620: preprotein translocase subunit SecG [K03075]
A9176_03370: preprotein translocase subunit SecY [K03076]
A9176_00800: preprotein translocase subunit YajC [K03210]
A9176_03210: preprotein translocase subunit SecA [K03070; EC 7.4.2.8]
A9176_00385: signal recognition particle-docking protein FtsY [K03110]
A9176_00375: signal recognition particle protein [K03106; EC 3.6.5.4]
